Quorum sensing - Roseovarius phycicola
KEGG pathway rphc02024
Organism: Roseovarius phycicola (Prokaryotes > Bacteria > Alphaproteobacteria > Roseovarius)
The steps and any description are KEGG's general ones. This genome's genes are matched to them by orthology.
Only part of this genome's gene assignments is listed here.
Class: Cellular Processes > Cellular community - prokaryotes

Genes
* ribA (RZ517_12600): (GenBank) GTP cyclohydrolase II [K01497; EC 3.5.4.25]
* RZ517_10230: 3-deoxy-7-phosphoheptulonate synthase class II [K01626; EC 2.5.1.54]
* trpE (RZ517_11200): (GenBank) anthranilate synthase component I [K01657; EC 4.1.3.27]
* RZ517_11225: aminodeoxychorismate/anthranilate synthase component II [K01658; EC 4.1.3.27]
* RZ517_12880: AMP-binding protein [K01897; EC 6.2.1.3]
* RZ517_17510: AMP-binding protein [K01897; EC 6.2.1.3]
* RZ517_08315: ABC transporter ATP-binding protein [K01996]
* RZ517_08325: branched-chain amino acid ABC transporter permease [K01998]
* RZ517_17485: branched-chain amino acid ABC transporter permease [K01998]
* RZ517_06410: ABC transporter substrate-binding protein [K01999]
* RZ517_08830: ABC transporter ATP-binding protein [K02031]
* RZ517_05080: ABC transporter permease [K02034]
* RZ517_08850: peptide ABC transporter substrate-binding protein [K02035]
* secA (RZ517_00620): (GenBank) preprotein translocase subunit SecA [K03070; EC 7.4.2.8]
* secB (RZ517_00890): preprotein translocase subunit SecB [K03071]
* secE (RZ517_15945): preprotein translocase subunit SecE [K03073]
* secG (RZ517_12630): preprotein translocase subunit SecG [K03075]
* secY (RZ517_15550): preprotein translocase subunit SecY [K03076]
* yajC (RZ517_11745): preprotein translocase subunit YajC [K03210]
* yidC (RZ517_01970): YidC/Oxa1 family membrane protein insertase [K03217]
* hfq (RZ517_10410): host factor-I protein [K03666]
* RZ517_14870: transcriptional repressor [K09823]
* secD (RZ517_11740): SecD/SecF fusion protein [K12257]
* RZ517_17425: acyl-homoserine-lactone synthase [K20249; EC 2.3.1.184]
